Nitrate reduction (assimilation) in Citricoccus muralis

Class: Nitrogen metabolism. Proteins placed by automatic annotation (unreviewed entries).

Member: assimilatory sulfite reductase (ferredoxin) (EC 1.8.7.1). Genes: C8E99_1742 (A0A3D9LBZ8)
  hydrogen sulfide + 6 oxidized [2Fe-2S]-[ferredoxin] + 3 H2O = sulfite + 6 reduced [2Fe-2S]-[ferredoxin] + 7 H(+) [RHEA:23132]
